Organism: Corynebacterium lipophiloflavum DSM 44291. Proteins placed by automatic annotation (unreviewed entries).

Sub-pathway: heme O from protoheme
Step 1 of 1: heme o synthase (EC 2.5.1.141). Genes: ctaB (HMPREF0298_1544, C0XSX4)
  heme b + (2E,6E)-farnesyl diphosphate + H2O = Fe(II)-heme o + diphosphate [RHEA:28070]

Pathway: heme O biosynthesis (porphyrin-containing compound metabolism) in Corynebacterium lipophiloflavum DSM 44291.
